A KEGG organism pathway
Organism: Trichoderma reesei RUT C-30 (Eukaryotes > Fungi > Ascomycetes > Sordariomycetes)
Derived from the reference map by orthology, which does not show that the pathway is active here.

## Reactions
- Norsolorinic acid => (1'S)-Averantin. (1'S)-Averantin + NADP+ <=> Norsolorinic acid + NADPH + H+ (R10309, EC 1.1.1.349). Catalysed by norsolorinic acid ketoreductase: M419DRAFT_7213, M419DRAFT_88601.
- Acetyl-CoA => Malonyl-CoA. ATP + Acetyl-CoA + HCO3- <=> ADP + Orthophosphate + Malonyl-CoA (R00742, EC 6.4.1.2). Catalysed by acetyl-CoA carboxylase / biotin carboxylase 1: M419DRAFT_25083.

## Compounds on the reference map, across all species
Acetyl-CoA; Malonyl-CoA; Sterigmatocystin; 6-Demethylsterigmatocystin; O-Methylsterigmatocystin; Dihydro-O-methylsterigmatocystin; Aflatoxin B1; Aflatoxin B2; Aflatoxin G2; Aflatoxin G1; Dihydrodemethylsterigmatocystin; Dihydrosterigmatocystin; Norsolorinic acid; Norsolorinic acid anthrone; (1'S)-Averantin; (1'S,5'S)-5'-Hydroxyaverantin; (1'S,5'R)-5'-Hydroxyaverantin; 5'-Oxoaverantin; 1'-Hydroxyversicolorone; Versicolorone; Versiconal hemiacetal acetate; Versiconol acetate; Versiconal; Versiconol; (1'S,5'S)-Averufin; Versicolorin B; Versicolorin A

The pathway described above: Aflatoxin biosynthesis - Trichoderma reesei RUT C-30
KEGG pathway trr00254
Class: Metabolism > Biosynthesis of other secondary metabolites
